Peptidoglycan biosynthesis - Shewanella cyperi
KEGG pathway scyp00550
Organism: Shewanella cyperi (Prokaryotes > Bacteria > other Gammaproteobacteria > Shewanella)
Genes are placed on KEGG's reference pathway by orthology. The organism may not use every step.
Only part of this genome's gene assignments is listed here.
Class: Metabolism > Glycan biosynthesis and metabolism

## Reactions
UDP-N-acetyl-alpha-D-glucosamine => UDP-N-acetyl-3-(1-carboxyvinyl)-D-glucosamine. Phosphoenolpyruvate + UDP-N-acetyl-alpha-D-glucosamine <=> UDP-N-acetyl-3-(1-carboxyvinyl)-D-glucosamine + Orthophosphate (R00660, EC 2.5.1.7). Catalysed by UDP-N-acetylglucosamine 1-carboxyvinyltransferase: murA (JYB88_15225).
UDP-N-acetyl-3-(1-carboxyvinyl)-D-glucosamine => UDP-N-acetylmuramate. UDP-N-acetylmuramate + NAD+ <=> UDP-N-acetyl-3-(1-carboxyvinyl)-D-glucosamine + NADH + H+ (R03191, EC 1.3.1.98). Catalysed by UDP-N-acetylmuramate dehydrogenase: murB (JYB88_00905).
UDP-N-acetylmuramate => UDP-N-acetylmuramoyl-L-alanine. ATP + UDP-N-acetylmuramate + L-Alanine <=> ADP + Orthophosphate + UDP-N-acetylmuramoyl-L-alanine (R03193, EC 6.3.2.8). Catalysed by UDP-N-acetylmuramate--alanine ligase: murC (JYB88_01640).
UDP-N-acetylmuramoyl-L-alanyl-gamma-D-glutamyl-L-lysine + D-Alanyl-D-alanine => UDPMurNAc(oyl-L-Ala-D-gamma-Glu-L-Lys-D-Ala-D-Ala). ATP + UDP-N-acetylmuramoyl-L-alanyl-gamma-D-glutamyl-L-lysine + D-Alanyl-D-alanine <=> ADP + Orthophosphate + UDPMurNAc(oyl-L-Ala-D-gamma-Glu-L-Lys-D-Ala-D-Ala) (R04573, EC 6.3.2.10). Catalysed by UDP-N-acetylmuramoyl-tripeptide--D-alanyl-D-alanine ligase: murF (JYB88_01615).
UDPMurNAc(oyl-L-Ala-D-gamma-Glu-L-Lys-D-Ala-D-Ala) + di-trans,poly-cis-Undecaprenyl phosphate => MurAc(oyl-L-Ala-D-gamma-Glu-L-Lys-D-Ala-D-Ala)-diphospho-undecaprenol. UDPMurNAc(oyl-L-Ala-D-gamma-Glu-L-Lys-D-Ala-D-Ala) + di-trans,poly-cis-Undecaprenyl phosphate <=> UMP + MurAc(oyl-L-Ala-D-gamma-Glu-L-Lys-D-Ala-D-Ala)-diphospho-undecaprenol (R05629, EC 2.7.8.13). Catalysed by phospho-N-acetylmuramoyl-pentapeptide-transferase: mraY (JYB88_01620).
MurAc(oyl-L-Ala-D-gamma-Glu-L-Lys-D-Ala-D-Ala)-diphospho-undecaprenol => Undecaprenyl-diphospho-N-acetylmuramoyl-(N-acetylglucosamine)-L-alanyl-gamma-D-glutamyl-L-lysyl-D-alanyl-D-alanine. MurAc(oyl-L-Ala-D-gamma-Glu-L-Lys-D-Ala-D-Ala)-diphospho-undecaprenol + UDP-N-acetyl-alpha-D-glucosamine <=> Undecaprenyl-diphospho-N-acetylmuramoyl-(N-acetylglucosamine)-L-alanyl-gamma-D-glutamyl-L-lysyl-D-alanyl-D-alanine + UDP (R05662, EC 2.4.1.227). Catalysed by UDP-N-acetylglucosamine--N-acetylmuramyl-(pentapeptide) pyrophosphoryl-undecaprenol N-acetylglucosamine transferase: murG (JYB88_01635).
UDP-N-acetylmuramoyl-L-alanyl-D-glutamate => UDP-N-acetylmuramoyl-L-alanyl-gamma-D-glutamyl-meso-2,6-diaminopimelate. ATP + UDP-N-acetylmuramoyl-L-alanyl-D-glutamate + meso-2,6-Diaminoheptanedioate <=> ADP + Orthophosphate + UDP-N-acetylmuramoyl-L-alanyl-gamma-D-glutamyl-meso-2,6-diaminopimelate (R02788, EC 6.3.2.13). Catalysed by UDP-N-acetylmuramoyl-L-alanyl-D-glutamate--2,6-diaminopimelate ligase: murE (JYB88_01610).
UDP-N-acetylmuramoyl-L-alanyl-gamma-D-glutamyl-meso-2,6-diaminopimelate + D-Alanyl-D-alanine => UDP-N-acetylmuramoyl-L-alanyl-D-glutamyl-6-carboxy-L-lysyl-D-alanyl-D-alanine. ATP + UDP-N-acetylmuramoyl-L-alanyl-gamma-D-glutamyl-meso-2,6-diaminopimelate + D-Alanyl-D-alanine <=> ADP + Orthophosphate + UDP-N-acetylmuramoyl-L-alanyl-D-glutamyl-6-carboxy-L-lysyl-D-alanyl-D-alanine (R04617, EC 6.3.2.10). Catalysed by UDP-N-acetylmuramoyl-tripeptide--D-alanyl-D-alanine ligase: murF.
UDP-N-acetylmuramoyl-L-alanyl-D-glutamyl-6-carboxy-L-lysyl-D-alanyl-D-alanine + di-trans,poly-cis-Undecaprenyl phosphate => Undecaprenyl-diphospho-N-acetylmuramoyl-L-alanyl-D-glutamyl-meso-2,6-diaminopimeloyl-D-alanyl-D-alanine. UDP-N-acetylmuramoyl-L-alanyl-D-glutamyl-6-carboxy-L-lysyl-D-alanyl-D-alanine + di-trans,poly-cis-Undecaprenyl phosphate <=> UMP + Undecaprenyl-diphospho-N-acetylmuramoyl-L-alanyl-D-glutamyl-meso-2,6-diaminopimeloyl-D-alanyl-D-alanine (R05630, EC 2.7.8.13). Catalysed by phospho-N-acetylmuramoyl-pentapeptide-transferase: mraY.
Undecaprenyl-diphospho-N-acetylmuramoyl-L-alanyl-D-glutamyl-meso-2,6-diaminopimeloyl-D-alanyl-D-alanine => Undecaprenyl-diphospho-N-acetylmuramoyl-(N-acetylglucosamine)-L-alanyl-D-glutamyl-meso-2,6-diaminopimeloyl-D-alanyl-D-alanine. Undecaprenyl-diphospho-N-acetylmuramoyl-L-alanyl-D-glutamyl-meso-2,6-diaminopimeloyl-D-alanyl-D-alanine + UDP-N-acetyl-alpha-D-glucosamine <=> Undecaprenyl-diphospho-N-acetylmuramoyl-(N-acetylglucosamine)-L-alanyl-D-glutamyl-meso-2,6-diaminopimeloyl-D-alanyl-D-alanine + UDP (R05032, EC 2.4.1.227). Catalysed by UDP-N-acetylglucosamine--N-acetylmuramyl-(pentapeptide) pyrophosphoryl-undecaprenol N-acetylglucosamine transferase: murG.
UDP-N-acetyl-3-(1-carboxyvinyl)-D-glucosamine => UDP-N-acetylmuramate. UDP-N-acetylmuramate + NADP+ <=> UDP-N-acetyl-3-(1-carboxyvinyl)-D-glucosamine + NADPH + H+ (R03192, EC 1.3.1.98). Catalysed by UDP-N-acetylmuramate dehydrogenase: murB.
trans,trans-Farnesyl diphosphate => di-trans,poly-cis-Undecaprenyl diphosphate. trans,trans-Farnesyl diphosphate + 8 Isopentenyl diphosphate <=> di-trans,poly-cis-Undecaprenyl diphosphate + 8 Diphosphate (R06447, EC 2.5.1.31). Catalysed by undecaprenyl diphosphate synthase: uppS (JYB88_05385).
di-trans,poly-cis-Undecaprenyl diphosphate => di-trans,poly-cis-Undecaprenyl phosphate. di-trans,poly-cis-Undecaprenyl diphosphate + H2O <=> di-trans,poly-cis-Undecaprenyl phosphate + Orthophosphate (R05627, EC 3.6.1.27). Catalysed by undecaprenyl-diphosphatase: JYB88_16210.

## Other genes on the map
JYB88_01605: peptidoglycan glycosyltransferase FtsI [K03587; EC 3.4.16.4]
ftsW (JYB88_01630): cell division protein FtsW [K03588; EC 2.4.99.28]
mtgA (JYB88_14135): peptidoglycan glycosyltransferase [K03814; EC 2.4.99.28]
mrcB (JYB88_14195): penicillin-binding protein 1B [K05365; EC 2.4.99.28, 3.4.16.4]
mrdA (JYB88_13230): penicillin-binding protein 2 [K05515; EC 3.4.16.4]
rodA (JYB88_13235): peptidoglycan glycosyltransferase [K05837; EC 2.4.99.28]
JYB88_13250: serine hydrolase [K07258; EC 3.4.16.4]
